7-cyano-7-deazaguanine biosynthesis in Candidatus Enterovibrio altilux

Class: Purine metabolism. Proteins placed by automatic annotation (unreviewed entries).

Member: 6-carboxytetrahydropterin synthase (EC 4.1.2.50). Genes: BTN50_1858 (A0A291BB84)
  7,8-dihydroneopterin 3'-triphosphate + H2O = 6-carboxy-5,6,7,8-tetrahydropterin + triphosphate + acetaldehyde + 2 H(+) [RHEA:27966]
Member: 7-carboxy-7-deazaguanine synthase (EC 4.3.99.3). Genes: queE (BTN50_1859, A0A291BB73)
  6-carboxy-5,6,7,8-tetrahydropterin + H(+) = 7-carboxy-7-carbaguanine + NH4(+) [RHEA:27974]
Member: 7-cyano-7-deazaguanine synthase (EC 6.3.4.20). Genes: queC (BTN50_1948, A0A291BBJ9)
  7-carboxy-7-carbaguanine + NH4(+) + 2 ATP = 7-cyano-7-carbaguanine + 2 AMP + 2 diphosphate + 2 H(+) [RHEA:27982]
